Protoheme biosynthesis in Pedobacter suwonensis

Class: Porphyrin-containing compound metabolism. Proteins placed by automatic annotation (unreviewed entries).

Sub-pathway: protoheme from protoporphyrin-IX
Step 1 of 1: protoporphyrin ferrochelatase (EC 4.98.1.1); coproporphyrin ferrochelatase (EC 4.99.1.9). Genes: hemH (SAMN04488511_11722, A0A1I0TZL4)
  heme b + 2 H(+) = protoporphyrin IX + Fe(2+) [RHEA:22584]
  Fe-coproporphyrin III + 2 H(+) = coproporphyrin III + Fe(2+) [RHEA:49572]
